Ribosome biogenesis in eukaryotes - Aquihabitans sp. G128
KEGG pathway aqz03008
Organism: Aquihabitans sp. G128 (Prokaryotes > Bacteria > Actinomycetota > Aquihabitans)
The steps and any description are KEGG's general ones. This genome's genes are matched to them by orthology.
Class: Genetic Information Processing > Translation

## Genes
  rnc (KSP35_07560): ribonuclease III [K03685; EC 3.1.26.3]
  orn (KSP35_13775): oligoribonuclease [K13288; EC 3.1.-.-]
